MapMan bin: Protein modification > phosphorylation > CAMK protein kinase superfamily > protein kinase (PEPRK)
Species: Medicago truncatula
Database: MapMan bin assignment (PLAZA 5.0)
Identifier: 18.4.5.6
Parent bin: Protein modification > phosphorylation > CAMK protein kinase superfamily

Genes assigned to this bin (2):
- Medtr1g101630
- Medtr3g099767
